A KEGG organism pathway
Organism: Agrobacterium rubi (Prokaryotes > Bacteria > Alphaproteobacteria > Agrobacterium)
The steps and any description are KEGG's general ones. This genome's genes are matched to them by orthology.

Reaction sequence 1:
(1) L-Serine => O-Acetyl-L-serine. L-Serine + Acetyl-CoA <=> O-Acetyl-L-serine + CoA (R00586, EC 2.3.1.30). Catalysed by serine O-acetyltransferase: cysE (G6M88_14120).
(2) O-Acetyl-L-serine + Hydrogen sulfide => L-Cysteine. O-Acetyl-L-serine + Hydrogen sulfide <=> L-Cysteine + Acetate (R00897, EC 2.5.1.47). Catalysed by cysteine synthase: cysK (G6M88_09210), G6M88_13465.

Reaction sequence 2:
(1) Sulfate <=> Adenylyl sulfate. ATP + Sulfate <=> Diphosphate + Adenylyl sulfate (R00529, EC 2.7.7.4). Catalysed by bifunctional enzyme CysN/CysC: cysN (G6M88_15230); sulfate adenylyltransferase subunit 1: cysN (G6M88_11270); sulfate adenylyltransferase subunit 2: cysD (G6M88_11275), cysD (G6M88_15225).
(2) Adenylyl sulfate => 3'-Phosphoadenylyl sulfate. ATP + Adenylyl sulfate <=> ADP + 3'-Phosphoadenylyl sulfate (R00509, EC 2.7.1.25). Catalysed by bifunctional enzyme CysN/CysC: cysN.
(3) 3'-Phosphoadenylyl sulfate => Sulfite. Thioredoxin + 3'-Phosphoadenylyl sulfate <=> Thioredoxin disulfide + Sulfite + Adenosine 3',5'-bisphosphate (R02021, EC 1.8.4.8). Catalysed by phosphoadenosine phosphosulfate reductase: G6M88_11280.
(4) Sulfite <=> Hydrogen sulfide. Hydrogen sulfide + 3 NADP+ + 3 H2O <=> Sulfite + 3 NADPH + 3 H+ (R00858, EC 1.8.1.2). Catalysed by sulfite reductase (NADPH) hemoprotein beta-component: G6M88_00800.

Further reactions:
* 3-(Methylthio)propanoyl-CoA => 3-(Methylthio)acryloyl-CoA. 3-(Methylthio)propanoyl-CoA + Acceptor <=> 3-(Methylthio)acryloyl-CoA + Reduced acceptor (R11130, EC 1.3.99.41). Catalysed by 3-(methylsulfanyl)propanoyl-CoA dehydrogenase: G6M88_09685, G6M88_10825.
* 3'-Phosphoadenylyl sulfate => Adenylyl sulfate. 3'-Phosphoadenylyl sulfate + H2O <=> Adenylyl sulfate + Orthophosphate (R00508, EC 3.1.3.7). Catalysed by 3'(2'), 5'-bisphosphate nucleotidase: cysQ (G6M88_04560).
* O-Succinyl-L-homoserine + Hydrogen sulfide => Succinate + L-Homocysteine. O-Succinyl-L-homoserine + Hydrogen sulfide <=> L-Homocysteine + Succinate (R01288, EC 2.5.1.-). Catalysed by O-succinylhomoserine sulfhydrylase: G6M88_09580.
* Thiosulfate => Sulfite. Thiosulfate + Cyanide ion <=> Sulfite + Thiocyanate (R01931, EC 2.8.1.1). Catalysed by thiosulfate/3-mercaptopyruvate sulfurtransferase: sseA (G6M88_13455).
* L-Homoserine => O-Succinyl-L-homoserine. Succinyl-CoA + L-Homoserine <=> CoA + O-Succinyl-L-homoserine (R01777, EC 2.3.1.46). Catalysed by homoserine O-succinyltransferase/O-acetyltransferase: G6M88_06920.
* Alkanesulfonate => Sulfite. Alkanesulfonate + Reduced FMN + Oxygen <=> Aldehyde + FMN + Sulfite + H2O (R07210, EC 1.14.14.5). Catalysed by alkanesulfonate monooxygenase: G6M88_16600, ssuD (G6M88_16930), G6M88_18450.
* Methanesulfonic acid => Sulfite. Methanesulfonic acid + Reduced FMN + Oxygen <=> FMN + Sulfite + H2O + Formaldehyde (R10206, EC 1.14.14.34, 1.14.14.5). Catalysed by alkanesulfonate monooxygenase: G6M88_16600, ssuD, G6M88_18450.

Other genes on the map:
* G6M88_06045: sulfate ABC transporter substrate-binding protein [K02048]
* G6M88_11285: sulfate ABC transporter substrate-binding protein [K23163]
* cysT (G6M88_06040): sulfate ABC transporter permease subunit CysT [K02046]
* cysT (G6M88_11290): sulfate ABC transporter permease subunit CysT [K02046]
* cysW (G6M88_06035): sulfate ABC transporter permease subunit CysW [K02047]
* cysW (G6M88_11295): sulfate ABC transporter permease subunit CysW [K02047]
* G6M88_06030: sulfate/molybdate ABC transporter ATP-binding protein [K02045; EC 7.3.2.3]
* G6M88_11300: sulfate/molybdate ABC transporter ATP-binding protein [K02045; EC 7.3.2.3]
* G6M88_16165: ABC transporter substrate-binding protein [K15553]
* G6M88_16620: ABC transporter substrate-binding protein [K15553]
* G6M88_16910: aliphatic sulfonate ABC transporter substrate-binding protein [K15553]
* G6M88_16175: ABC transporter permease [K15554]
* G6M88_16610: ABC transporter permease subunit [K15554]
* G6M88_16915: ABC transporter permease [K15554]
* G6M88_16170: ABC transporter ATP-binding protein [K15555; EC 7.6.2.14]
* G6M88_16615: ABC transporter ATP-binding protein [K15555; EC 7.6.2.14]
* G6M88_16920: ABC transporter ATP-binding protein [K15555; EC 7.6.2.14]
* G6M88_23195: ABC transporter ATP-binding protein [K15555; EC 7.6.2.14]

Name of this pathway: Sulfur metabolism - Agrobacterium rubi
KEGG pathway arui00920
Class: Metabolism > Energy metabolism

Modules complete in this genome:
* Cysteine biosynthesis, serine => cysteine (M00021)
